Protein translocation > nucleus > nucleocytoplasmic transport > nuclear transport receptor activities > export karyopherin (XPO2)
Arabidopsis thaliana, MapMan bin assignment (MapMan store resource 532)

Identifier: 23.5.2.1.8
Parent bin: Protein translocation > nucleus > nucleocytoplasmic transport > nuclear transport receptor activities

Genes assigned to this bin (1):
- AT2G46520 (cellular apoptosis susceptibility protein, putative / importin-alpha re-exporter)
